D-alanine biosynthesis in Serratia ficaria

Class: Amino-acid biosynthesis. Proteins placed by automatic annotation (unreviewed entries).

Sub-pathway: D-alanine from L-alanine
Step 1 of 1: alanine racemase (EC 5.1.1.1). Genes: dadX (SAMEA4384070_02789, A0A240C5J2), alr (SAMEA4384070_04420, A0A240CC11)
  L-alanine = D-alanine [RHEA:20249]
